DNA replication in Bacillus benzoevorans

Class: Genetic information processing. Proteins placed by automatic annotation (unreviewed entries).

Member: ribonucleoside-diphosphate reductase (EC 1.17.4.1). Genes: HNR53_001050 (A0A7X0HP84), HNR53_001502 (A0A7X0HQ58), HNR53_001049 (A0A7X0HRX1)
  a 2'-deoxyribonucleoside 5'-diphosphate + [thioredoxin]-disulfide + H2O = a ribonucleoside 5'-diphosphate + [thioredoxin]-dithiol [RHEA:23252]
